IMP biosynthesis via salvage pathway in Metarhizium album ARSEF 1941

Class: Purine metabolism. Proteins placed by automatic annotation (unreviewed entries).

Other members. Genes: MAM_03720 (A0A0B2WRB0)
